Organism: Durio zibethinus
Source: MapMan bin assignment (PLAZA 5.0)

Genes assigned to this bin (2):
- Duzib132G0400
- Duzib248G1160

MapMan bin: Cell wall organisation > cell wall proteins > hydroxyproline-rich glycoprotein activities > extensin activities > extensin glycosylation > extensin beta-1,2-arabinosyltransferase
Identifier: 21.4.1.3.3.2
Parent bin: Cell wall organisation > cell wall proteins > hydroxyproline-rich glycoprotein activities > extensin activities > extensin glycosylation
